Clusters of the STRING functional association network
Organism: Callithrix jacchus
Each line gives the genes, then the name.

F7E6Q1_CALJA, KCNAB1, KCNA2, KCNA6, KCNA5 -> Potassium channel, voltage dependent, Kv1, and Potassium channel, voltage-dependent, beta subunit, KCNAB
ZFHX4, PTCH2, GLIS1, DISP1, GLI1, GLI3, CDON, HHAT, PRRX1, SMO, KIF7, F7H2X0_CALJA, ZNF789, SUFU, KIAA0586, SHH, DHH, GKAP1, BOC, IHH, SPOPL, SCUBE2, PTCH1, ENSCJAP00000058816, HHIP, SPOP, KLF12, STK36, GAS1, KIF21B -> Hedgehog signaling pathway, and Floor plate formation
PTCH2, DISP1, GLI1, GLI3, CDON, SMO, KIF7, F7H2X0_CALJA, SUFU, SHH, DHH, BOC, IHH, SPOPL, PTCH1, ENSCJAP00000058816, HHIP, SPOP, STK36, GAS1, KIF21B -> Ligand-receptor interactions, and Smoothened signaling pathway involved in ventral spinal cord patterning
PTCH2, DISP1, CDON, SMO, SHH, DHH, BOC, IHH, PTCH1, HHIP, GAS1 -> Ligand-receptor interactions, and Patched family
CDON, SHH, BOC, IHH, PTCH1, GAS1 -> Ligand-receptor interactions
GLI1, GLI3, KIF7, F7H2X0_CALJA, SUFU, SPOPL, ENSCJAP00000058816, SPOP, STK36, KIF21B -> Smoothened signaling pathway involved in ventral spinal cord interneuron specification, and MATH/TRAF domain
GLI1, KIF7, F7H2X0_CALJA, SUFU, STK36 -> GLI-SUFU complex, and Floor plate formation
ZFHX4, GLIS1, PRRX1, ZNF789, KLF12 -> Mixed, incl. Paired mesoderm homeobox protein 1/2, and C2H2-type zinc-finger protein GLI-like
TGFBR3, SMAD3, LTBP3, SKI, TGFBR2, SMAD2, BMPR2, SMAD1, SMAD5, SKIL, NBL1, BMPR1B, GDF7, GDF11, ACVR2B, TGFBR1, INHA, TGFB2, GDF2, CHRD, ACVR1, NODAL, GDF5, ACVRL1, ACVR1B, BMP10, ZFYVE16, ENG, TGFB1, RNF111, BMP6, FOXH1, ZFYVE9, BMP8A, INHBE, BMPR1A, LTBP4, NOG, SMURF1, SMAD6, GREM2, SMAD4, SMURF2, FST, ACVR1C, SMAD9, INHBB, INHBA, SMAD7, TGFB3, ENSCJAP00000069714, BMP4, BMP7, ENSCJAP00000071558, ACVR2A, BMP5, BMP2 -> Positive regulation of pathway-restricted SMAD protein phosphorylation, and Signaling by BMP
BMPR2, NBL1, BMPR1B, GDF7, GDF11, ACVR2B, INHA, GDF2, CHRD, ACVR1, NODAL, GDF5, ACVRL1, ACVR1B, BMP10, ENG, BMP6, BMP8A, INHBE, BMPR1A, NOG, GREM2, FST, ACVR1C, INHBB, INHBA, BMP4, BMP7, ACVR2A, BMP5, BMP2 -> Positive regulation of pathway-restricted SMAD protein phosphorylation, and GS motif
BMPR2, BMPR1B, GDF7, GDF2, CHRD, ACVR1, GDF5, ACVRL1, BMP10, ENG, BMP6, BMPR1A, NOG, GREM2, BMP4, BMP7, ACVR2A, BMP5, BMP2 -> Positive regulation of pathway-restricted SMAD protein phosphorylation, and Negative regulation of cytokine activity
BMPR1B, ACVR1, GDF5, BMP6, BMPR1A, NOG, BMP4, BMP7, ACVR2A, BMP2 -> BMP signaling pathway involved in heart development, and BMP receptor activity
ACVR1, BMPR1A, BMP7, ACVR2A, BMP2 -> BMP signaling pathway involved in heart development, and Nephrogenic mesenchyme morphogenesis
BMPR2, GDF2, ACVRL1, BMP10, ENG -> Atrial cardiac muscle tissue morphogenesis, and BMP receptor activity
GDF11, ACVR2B, INHA, NODAL, ACVR1B, INHBE, FST, ACVR1C, INHBB, INHBA -> Mixed, incl. Negative regulation of follicle-stimulating hormone secretion, and Negative regulation of chorionic trophoblast cell proliferation
NODAL, ACVR1B, INHBE, ACVR1C, INHBB -> Negative regulation of chorionic trophoblast cell proliferation, and Inhibin, beta C subunit
TGFBR3, SMAD3, LTBP3, SKI, TGFBR2, SMAD2, SMAD1, SMAD5, SKIL, TGFBR1, TGFB2, ZFYVE16, TGFB1, RNF111, FOXH1, ZFYVE9, LTBP4, SMURF1, SMAD6, SMAD4, SMURF2, SMAD9, SMAD7, TGFB3, ENSCJAP00000069714, ENSCJAP00000071558 -> Transforming growth factor beta receptor binding, and Signaling by BMP
SMAD3, SKI, SMAD2, SMAD1, SMAD5, SKIL, ZFYVE16, FOXH1, ZFYVE9, SMURF1, SMAD6, SMAD4, SMURF2, SMAD9, SMAD7, ENSCJAP00000069714 -> Heteromeric SMAD protein complex, and Domain of unknown function (DUF3480)
SKI, SMAD2, SMAD1, SMAD5, SKIL, SMURF1, SMAD6, SMAD4, SMURF2, SMAD9, SMAD7 -> Heteromeric SMAD protein complex, and c-SKI Smad4 binding domain
SMAD1, SMAD5, SMURF1, SMAD6, SMURF2, SMAD7 -> Dwarfin, and E3 ubiquitin-protein ligase, SMURF1 type
KCNG1, KCND1, KCNK18, KCNH6, KCND2, KCND3, KCNIP1, KCNIP2, KCNIP4, DPP6 -> Phase 1 - inactivation of fast Na+ channels, and Potassium channel, voltage-dependent, ERG
TGFBR3, TGFBR2, TGFBR1, TGFB1, TGFB3 -> Transforming growth factor beta ligand-receptor complex
KCND1, KCND3, KCNIP1, KCNIP4, DPP6 -> Phase 1 - inactivation of fast Na+ channels
MSTN, STK16, FSTL3, FSD1, FSD2, INHBC -> Mixed, incl. Inhibin, beta C subunit, and Negative regulation of myoblast proliferation
LOC100394491, ZIC3, GDF1, LOC100408978, MOSPD3 -> Mixed, incl. Cryptic/Cripto, CFC domain, and Motile sperm domain-containing protein 1/3
HOXB2, SNAI2, KRT24, SPDEF, FRZB -> Mixed, incl. Rhombomere 4 development, and Cell-cell junction disassembly
MMP17, MMP8, MMP27, MMP7, SPOCK3, PRG4, MMP19, MMP14, MMP3, MMP12, MMP21, MMP1, MMP26, MMP9, MMP24, MYH7B, MMP10, HSPG2, MMP28, TIMP4, MMP16, HBEGF, TIMP1, NID1, PCSK4, NID2, MMP15, MMP2, TIMP3, ENSCJAP00000077701, TIMP2 -> PGBD-like superfamily, and Tissue inhibitor of metalloproteinase family.
MMP17, MMP8, MMP27, MMP7, PRG4, MMP19, MMP14, MMP3, MMP12, MMP21, MMP1, MMP26, MMP9, MMP10, HSPG2, TIMP4, HBEGF, TIMP1, NID1, NID2, MMP15, MMP2, TIMP3, ENSCJAP00000077701, TIMP2 -> PGBD-like superfamily, and Tissue inhibitor of metalloproteinase family.
MMP17, MMP8, MMP7, MMP14, MMP3, MMP12, MMP21, MMP1, MMP26, MMP9, MMP10, TIMP4, HBEGF, TIMP1, MMP15, MMP2, TIMP3 -> PGBD-like superfamily, and Tissue inhibitor of metalloproteinase family.
MMP7, MMP14, MMP3, MMP1, MMP9, MMP10, HBEGF, TIMP1, MMP15, MMP2, TIMP3 -> Peptidase M10A, cysteine switch, zinc binding site, and Tissue inhibitor of metalloproteinase family.
MMP3, MMP1, MMP9, TIMP1, TIMP3 -> Cellular response to UV-A
COMP, COL9A2, CNMD, COL9A1, ADAMTS4, BCAN, FMOD, PRELP, MMP13, COL9A3, VCAN, ADAMTS5, HAS3, DCN, EPYC, OGN, ASPN, ECM2, MATN4, LUM, DPT, CILP, SPARC, OMD, BGN, MATN3, FBLN1, HAPLN1, ACAN, NCAN -> ECM proteoglycans, and Mimecan/Epiphycan/Opticin
ADAMTS4, BCAN, FMOD, PRELP, MMP13, VCAN, ADAMTS5, HAS3, DCN, OGN, ASPN, ECM2, LUM, DPT, SPARC, OMD, BGN, FBLN1, HAPLN1, ACAN, NCAN -> Mixed, incl. Dermatan sulfate biosynthesis, and Keratan sulfate degradation
FMOD, PRELP, DCN, OGN, ASPN, ECM2, LUM, DPT, SPARC, OMD, BGN -> Mixed, incl. Extracellular matrix structural constituent conferring compression resistance, and Osteonectin-like, conserved site
FMOD, DCN, LUM, SPARC, BGN -> Extracellular matrix structural constituent conferring compression resistance, and Osteonectin-like, conserved site
ADAMTS4, BCAN, MMP13, VCAN, ADAMTS5, HAS3, FBLN1, HAPLN1, ACAN, NCAN -> Link (Hyaluronan-binding), and Glycosyl transferase family 21
ADAMTS4, BCAN, MMP13, ADAMTS5, ACAN -> Perisynaptic extracellular matrix, and Tooth eruption
COMP, COL9A2, COL9A1, COL9A3, CILP, MATN3 -> Collagen type IX trimer, and Cartilage intermediate layer protein 1/2
SNAI1, COL28A1, ITGA1, ITGA2, PLOD2, F7H4W0_CALJA, COL6A3, COL6A5, COL1A1, PPIB, COL3A1, COLGALT2, COL5A2, COL5A3, COL4A5, COL4A6, AEBP1, COL11A1, COL12A1, COL5A1, CRTAP, COL23A1, FREM1, COL4A4, COL4A3, PLOD1, COL1A2, COLGALT1, P3H2, COL4A1, FRAS1, COL2A1, TLL2, FREM2, VWA2, ENTPD4, BMP1, COL6A2, PLOD3, P3H4, COL6A6, CERCAM, COL14A1, PCOLCE2, C1QTNF7, COL15A1, COL16A1, SERPINH1, POSTN, PPIC, COL13A1, COL4A2 -> Collagen biosynthesis and modifying enzymes
COL28A1, ITGA1, ITGA2, PLOD2, F7H4W0_CALJA, COL6A3, COL6A5, COL1A1, PPIB, COL3A1, COLGALT2, COL5A2, COL5A3, COL4A5, COL4A6, AEBP1, COL11A1, COL12A1, COL5A1, CRTAP, COL23A1, COL4A4, COL4A3, PLOD1, COL1A2, COLGALT1, P3H2, COL4A1, COL2A1, VWA2, COL6A2, PLOD3, P3H4, COL6A6, CERCAM, C1QTNF7, COL15A1, COL16A1, SERPINH1, PPIC, COL13A1, COL4A2 -> Collagen biosynthesis and modifying enzymes
